Pathway: Non-homologous end-joining - Ralstonia mannitolilytica
KEGG pathway rmn03450
Organism: Ralstonia mannitolilytica (Prokaryotes > Bacteria > Betaproteobacteria > Ralstonia)
The steps and any description are KEGG's general ones. This genome's genes are matched to them by orthology.
Only part of this genome's gene assignments is listed here.
Class: Genetic Information Processing > Replication and repair

Genes
ligD (TK49_07020): ATP-dependent DNA ligase [K01971; EC 6.5.1.1]
TK49_07025: DNA repair protein [K10979]
